Organism: Tripterygium wilfordii
Source: MapMan bin assignment (PLAZA 5.0)

Genes assigned to this bin (5):
TWI32G1361, TWI18G0652, TWI34G1990, TWI34G1456, TWI18G0342

MapMan bin: Protein modification > phosphorylation > protein serine/threonine phosphatase superfamily > PPP Fe-Zn-dependent phosphatase families > PP2A-class  phosphatase complexes > catalytic component C
Identifier: 18.4.25.1.2.5
Parent bin: Protein modification > phosphorylation > protein serine/threonine phosphatase superfamily > PPP Fe-Zn-dependent phosphatase families > PP2A-class  phosphatase complexes
